Organism: Marinobacter zhejiangensis. Proteins placed by automatic annotation (unreviewed entries).

Sub-pathway: L-glutamate and succinate from L-arginine
Step 2 of 5: N-succinylarginine dihydrolase (EC 3.5.3.23). Genes: astB (SAMN04487963_0060, A0A1I4KSX4)
  N(2)-succinyl-L-arginine + 2 H2O + 2 H(+) = N(2)-succinyl-L-ornithine + 2 NH4(+) + CO2 [RHEA:19533]
Step 4 of 5: succinylglutamate-semialdehyde dehydrogenase (EC 1.2.1.71). Genes: astD (SAMN04487963_0061, A0A1I4KT07)
  N-succinyl-L-glutamate 5-semialdehyde + NAD(+) + H2O = N-succinyl-L-glutamate + NADH + 2 H(+) [RHEA:10812]
Step 5 of 5: succinylglutamate desuccinylase (EC 3.5.1.96). Genes: astE (SAMN04487963_0056, A0A1I4KSQ9)
  N-succinyl-L-glutamate + H2O = L-glutamate + succinate [RHEA:15169]

Pathway: L-arginine degradation via AST pathway (amino-acid degradation) in Marinobacter zhejiangensis.
